Metabolic network rhea_MYCTU of Mycobacterium tuberculosis (strain ATCC 25618 / H37Rv): one group of reactions.

- H(+) (translocated) <=> H(+) [generic compartment 1]
- N(6)-biotinyl-L-lysyl-[protein] + 3-methyl-(2E)-glutaconyl-CoA <=> N(6)-carboxybiotinyl-L-lysyl-[protein] + 3-methylbut-2-enoyl-CoA [generic compartment 1]. Genes: accD1
- N(6)-succinyl-L-lysyl-[protein] + CoA <=> L-lysyl-[protein] + succinyl-CoA [generic compartment 1]. Genes: IDHAT_MYCTU or Rv0802c
- NAD(+) + phosphate <=> H(+) + nicotinamide + ADP-alpha-D-ribose 1''-phosphate [generic compartment 1]. Genes: Rv1989c or Rv3189
- a ubiquinone + NADH <=> a ubiquinol + NAD(+) [generic compartment 1]. Genes: ndh
- a uridine in tRNA + NADPH <=> a 5,6-dihydrouridine in tRNA + NADP(+) [generic compartment 1]. Genes: Rv0823c
- octanoyl-[ACP] + diphosphate + AMP <=> holo-[ACP] + ATP + octanoate [generic compartment 1]. Genes: fadD10
- a menaquinone + NADH <=> a menaquinol + NAD(+) [generic compartment 1]. Genes: ndhA or ndh
- 2 oxidized [2Fe-2S]-[ferredoxin] + (25S)-3-oxocholest-4-en-26-ol + H2O <=> 2 reduced [2Fe-2S]-[ferredoxin] + O2 + cholest-4-en-3-one [generic compartment 1]. Genes: cyp125
- sphinganine + a fatty acid <=> an N-acylsphinganine + H2O [generic compartment 1]. Genes: Rv0669c
- an N-acyl-(4R)-4-hydroxysphinganine + H2O <=> (4R)-hydroxysphinganine + a fatty acid [generic compartment 1]. Genes: Rv0669c
- a fatty acid + glycerol <=> a 1-acylglycerol + H2O [generic compartment 1]. Genes: Rv0183
- hexadecanyl (9Z)-octadecenoate + CoA <=> (9Z)-octadecenoyl-CoA + hexadecan-1-ol [generic compartment 1]. Genes: papA5
- hexadecanyl octadecanoate + CoA <=> octadecanoyl-CoA + hexadecan-1-ol [generic compartment 1]. Genes: papA5
- 1,2,3-tri-(9Z-octadecenoyl)-glycerol + H2O <=> (9Z)-octadecenoate + di-(9Z)-octadecenoylglycerol [generic compartment 1]. Genes: lipY
- CMP + 1,2-dihexadecanoyl-sn-glycero-3-phospho-(1D-myo-inositol) + H(+) <=> 1,2-dihexadecanoyl-sn-glycero-3-CDP + myo-inositol [generic compartment 1]. Genes: pgsA2
- (5Z,8Z,11Z,14Z)-eicosatetraenoate + H(+) + 1-hexadecanoyl-sn-glycero-3-phosphoethanolamine <=> 1-hexadecanoyl-2-(5Z,8Z,11Z,14Z-eicosatetraenoyl)-sn-glycero-3-phosphoethanolamine + H2O [generic compartment 1]. Genes: Rv3802c
- (2S)-pristanoyl-CoA <=> (2R)-pristanoyl-CoA [generic compartment 1]. Genes: mcr
- 1,2,3-tributanoylglycerol + H2O <=> dibutanoylglycerol + butanoate [generic compartment 1]. Genes: Rv1075c or lipN or lipY or nlhH
- H(+) + tetradecanoate + glycerol <=> 1-tetradecanoyl-sn-glycerol + H2O [generic compartment 1]. Genes: Rv0183
- (5Z,8Z,11Z,14Z)-eicosatetraenoate + a 1-acyl-sn-glycero-3-phosphocholine <=> 1-acyl-2-(5Z,8Z,11Z,14Z-eicosatetraenoyl)-sn-glycero-3-phosphocholine + H2O [generic compartment 1]. Genes: Rv3802c
- sphing-4-enine + eicosanoate <=> N-eicosanoyl-sphing-4-enine + H2O [generic compartment 1]. Genes: Rv0669c
- (9Z)-octadecenoate + sphing-4-enine <=> N-(9Z-octadecenoyl)-sphing-4-enine + H2O [generic compartment 1]. Genes: Rv0669c
- (2E)-octenoyl-[ACP] + NADH <=> octanoyl-[ACP] + NAD(+) [generic compartment 1]. Genes: inhA
- hexadecanoyl-[ACP] + carboxyacetyl-[acyl-carrier protein] <=> 3-oxooctadecanoyl-[ACP] + holo-[ACP] + CO2 [generic compartment 1]. Genes: kasA or kasB
- 3-oxooctanoyl-[ACP] + CoA + CO2 <=> hexanoyl-CoA + carboxyacetyl-[acyl-carrier protein] [generic compartment 1]. Genes: fabH
- 1,2-dioctanoyl-sn-glycero-3-phospho-(1D-myo-inositol) + phosphate <=> 1,2-dioctanoyl-sn-glycero-3-phospho-(1D-myo-inositol-5-phosphate) + H2O [generic compartment 1]. Genes: ptbB
- 1,2-dioctanoyl-sn-glycero-3-phospho-(1D-myo-inositol) + phosphate <=> 1,2-dioctanoyl-sn-glycero-3-phospho-(1-D-myo-inositol-3-phosphate) + H2O [generic compartment 1]. Genes: ptbB
- dodecanoyl-CoA + 3 malonyl-CoA + 3 H(+) <=> 4 CoA + 3 CO2 + 4-hydroxy-6-(2-oxotridecyl)pyran-2-one [generic compartment 1]. Genes: pks11 or Rv1372
- oxidized [electron-transfer flavoprotein] + hexadecanoyl-CoA <=> reduced [electron-transfer flavoprotein] + (2E)-hexadecenoyl-CoA [generic compartment 1]. Genes: fadE5
- oxidized [electron-transfer flavoprotein] + hexanoyl-CoA <=> reduced [electron-transfer flavoprotein] + (2E)-hexenoyl-CoA [generic compartment 1]. Genes: fadE5
- 3-oxohexadecanoyl-[ACP] + CoA + CO2 <=> tetradecanoyl-CoA + carboxyacetyl-[acyl-carrier protein] [generic compartment 1]. Genes: fabH
- 3-oxooctadecanoyl-[ACP] + CoA + CO2 <=> hexadecanoyl-CoA + carboxyacetyl-[acyl-carrier protein] [generic compartment 1]. Genes: fabH
- 3-oxododecanoyl-[ACP] + CoA + CO2 <=> decanoyl-CoA + carboxyacetyl-[acyl-carrier protein] [generic compartment 1]. Genes: fabH
- diphosphate + tetradecanoyl-AMP <=> ATP + H(+) + tetradecanoate [generic compartment 1]. Genes: fadD32 or fadD10
- diphosphate + dodecanoyl-AMP <=> ATP + H(+) + dodecanoate [generic compartment 1]. Genes: fadD9 or fadD23 or fadD26 or fadD28 or fadD29 or fadD30 or fadD32 or fadD10 or mbtM
- 3-[(3aS,4S,5R,7aS)-5-hydroxy-7a-methyl-1-oxo-octahydro-1H-inden-4-yl]propanoyl-CoA + diphosphate + AMP <=> CoA + ATP + 5-hydroxy-3-[(3aS,4S,5R,7aS)-7a-methyl-1,5-dioxo-octahydro-1H-inden-4-yl]propanoate [generic compartment 1]. Genes: fadD3
- 2 oxidized [2Fe-2S]-[ferredoxin] + (3beta)-hydroxy-cholest-5-en-26-al + 2 H2O <=> 2 reduced [2Fe-2S]-[ferredoxin] + 26-hydroxycholesterol + O2 [generic compartment 1]. Genes: cyp124 or cyp142
- NADP(+) + (3beta)-hydroxy-cholest-5-en-26-oate + H2O <=> NADPH + (3beta)-hydroxy-cholest-5-en-26-al + O2 [generic compartment 1]. Genes: cyp124 or cyp142
- diphosphate + AMP + (25S)-3beta-hydroxy-5-cholestenoyl-CoA <=> CoA + ATP + (25S)-3beta-hydroxy-5-cholestenoate [generic compartment 1]. Genes: fadD19
- NADH + 3-oxochola-1,4-dien-22-oyl-CoA + H(+) <=> NAD(+) + 3-oxochol-4-en-22-oyl-CoA [generic compartment 1]. Genes: kstD
- 2 oxidized [2Fe-2S]-[ferredoxin] + (25R)-3-oxocholest-4-en-26-ol + H2O <=> 2 reduced [2Fe-2S]-[ferredoxin] + O2 + cholest-4-en-3-one [generic compartment 1]. Genes: cyp124 or cyp142
- 2 oxidized [2Fe-2S]-[ferredoxin] + (25R)-3-oxocholest-4-en-26-al + 2 H2O <=> 2 reduced [2Fe-2S]-[ferredoxin] + (25R)-3-oxocholest-4-en-26-ol + O2 [generic compartment 1]. Genes: cyp124 or cyp125 or cyp142
- 2 oxidized [2Fe-2S]-[ferredoxin] + (25R)-3-oxocholest-4-en-26-oate + H2O <=> 2 reduced [2Fe-2S]-[ferredoxin] + (25R)-3-oxocholest-4-en-26-al + O2 [generic compartment 1]. Genes: cyp124 or cyp125 or cyp142
- NADP(+) + omega-hydroxy-3,7,11,15-tetramethyl-hexadecanoate + H2O <=> NADPH + H(+) + 3,7,11,15-tetramethylhexadecanoate + O2 [generic compartment 1]. Genes: cyp124
- NADP(+) + omega-hydroxy-15-methyl-hexadecanoate + H2O <=> NADPH + H(+) + 15-methylhexadecanoate + O2 [generic compartment 1]. Genes: cyp124
- NADP(+) + (2E,6E)-omega-hydroxy-farnesol + H2O <=> NADPH + H(+) + (2E,6E)-farnesol + O2 [generic compartment 1]. Genes: cyp124
- (2E,6E)-farnesyl diphosphate + NADPH + H(+) + O2 <=> NADP(+) + (2E,6E)-omega-hydroxy-farnesyl diphosphate + H2O [generic compartment 1]. Genes: cyp124
- (2E,6E,10E)-geranylgeraniol + NADPH + H(+) + O2 <=> NADP(+) + 16-hydroxy-(2E,6E,10E)-geranylgeraniol + H2O [generic compartment 1]. Genes: cyp124
- hexadecanoyl-CoA + 2-O-hexadecanoyl-alpha,alpha-trehalose <=> CoA + 2-O,3-O-dihexadecanoyl-alpha,alpha-trehalose [generic compartment 1]. Genes: papA3
- hexadecanoyl-CoA + octan-1-ol <=> CoA + octyl hexadecanoyl [generic compartment 1]. Genes: papA5
- hexadecanoyl-CoA + decan-1-ol <=> CoA + decanyl hexadecanoate [generic compartment 1]. Genes: papA5
- hexadecanoyl-CoA + nonan-1-ol <=> CoA + nonyl hexadecanoate [generic compartment 1]. Genes: papA5
- hexadecanoyl-CoA + eicosan-1-ol <=> CoA + eicosanyl hexadecanoate [generic compartment 1]. Genes: papA5
- octadecanyl hexadecanoate + CoA <=> hexadecanoyl-CoA + octadecan-1-ol [generic compartment 1]. Genes: papA5
- hexadecanoyl-CoA + tetradecan-1-ol <=> CoA + tetradecanyl hexadecanoate [generic compartment 1]. Genes: papA5
- hexadecanyl (9E)-octadecenoate + CoA <=> (9E)-octadecenoyl-CoA + hexadecan-1-ol [generic compartment 1]. Genes: papA5
- hexadecanyl dodecanoate + CoA <=> dodecanoyl-CoA + hexadecan-1-ol [generic compartment 1]. Genes: papA5
- diphosphate + AMP + 2-methylhexadecanoyl-CoA <=> CoA + ATP + 2-methylhexadecanoate [generic compartment 1]. Genes: fadD19 or fadD6
- diphosphate + AMP + 3-methylundecanoyl-CoA <=> CoA + ATP + 3-methylundecanoate [generic compartment 1]. Genes: fadD19 or fadD6
- diphosphate + AMP + 12-methyloctadecanoyl-CoA <=> CoA + ATP + 12-methyloctadecanoate [generic compartment 1]. Genes: fadD19 or fadD6
- 2-hydroxyhexadecanoyl-CoA + diphosphate + AMP <=> CoA + (R)-2-hydroxyhexadecanoate + ATP [generic compartment 1]. Genes: fadD6
- diphosphate + AMP + 12-methyltridecanoyl-CoA <=> CoA + ATP + 12-methyltridecanoate [generic compartment 1]. Genes: fadD19 or fadD6
- diphosphate + AMP + 3-hydroxytetradecanoyl-CoA <=> CoA + 3-hydroxytetradecanoate + ATP [generic compartment 1]. Genes: fadD19 or fadD6
- diphosphate + AMP + 12-hydroxyoctadecanoyl-CoA <=> CoA + ATP + 12-hydroxyoctadecanoate [generic compartment 1]. Genes: fadD19 or fadD6
- diphosphate + AMP + 15-hydroxypentadecanoyl-CoA <=> CoA + ATP + 15-hydroxypentadecanoate [generic compartment 1]. Genes: fadD19 or fadD6
- diphosphate + AMP + 9-decenoyl-CoA <=> CoA + ATP + 9-decenoate [generic compartment 1]. Genes: fadD6
- 3 malonyl-CoA + hexadecanoyl-CoA + 3 H(+) <=> 4 CoA + 3 CO2 + 4-hydroxy-6-(2-oxoheptadecyl)pyran-2-one [generic compartment 1]. Genes: Rv1372
- octadecanoyl-CoA + 3 malonyl-CoA + 3 H(+) <=> 4 CoA + 3 CO2 + 4-hydroxy-6-(2-oxononadecyl)pyran-2-one [generic compartment 1]. Genes: Rv1372
- eicosanoyl-CoA + 3 malonyl-CoA + 3 H(+) <=> 4 CoA + 3 CO2 + 4-hydroxy-6-(2-oxohenicosyl)pyran-2-one [generic compartment 1]. Genes: Rv1372
- octadecanoyl-CoA + 2 malonyl-CoA + 2 H(+) <=> 3 CoA + 2 CO2 + 4-hydroxy-6-heptadecylpyran-2-one [generic compartment 1]. Genes: Rv1372
- octanoyl-CoA + 2 malonyl-CoA + 2 H(+) <=> 3 CoA + 2 CO2 + 4-hydroxy-6-heptylpyran-2-one [generic compartment 1]. Genes: Rv1372
- malonyl-CoA + hexadecanoyl-CoA + methylmalonyl-CoA + 2 H(+) <=> 3 CoA + 2 CO2 + 4-hydroxy-5-methyl-6-pentadecylpyran-2-one [generic compartment 1]. Genes: pks11
- octadecanoyl-CoA + malonyl-CoA + methylmalonyl-CoA + 2 H(+) <=> 3 CoA + 2 CO2 + 4-hydroxy-5-methyl-6-heptadecylpyran-2-one [generic compartment 1]. Genes: pks11
- 1-dodecanoylglycerol + H2O <=> H(+) + dodecanoate + glycerol [generic compartment 1]. Genes: Rv0183
- decanoate + H(+) + glycerol <=> 1-decanoylglycerol + H2O [generic compartment 1]. Genes: Rv0183
- (9Z)-octadecenoyl-CoA + di-(9Z)-octadecenoylglycerol <=> 1,2,3-tri-(9Z-octadecenoyl)-glycerol + CoA [generic compartment 1]. Genes: tgs1 or tgs2 or tgs3 or tgs4 or Rv1760 or Rv0221 or Rv2285 or Rv3087 or Rv3371 or Rv3480c or Rv3740c
- AH2 + pyruvate <=> (S)-lactate + A [generic compartment 1]. Genes: lldD2
- 3-oxohexanoyl-CoA + NADH + H(+) <=> (3R)-hydroxyhexanoyl-CoA + NAD(+) [generic compartment 1]. Genes: fabG4
- 3-oxodecanoyl-CoA + NADH + H(+) <=> (3R)-3-hydroxydecanoyl-CoA + NAD(+) [generic compartment 1]. Genes: fabG4
- 1,2-dioctanoyl-sn-glycero-3-phospho-(1D-myo-inositol) + phosphate <=> 1,2-dioctanoyl-sn-glycero-3-phospho-(1-D-myo-inositol-4-phosphate) + H2O [generic compartment 1]. Genes: ptbB
- 3-oxooctanoyl-CoA + NADPH + H(+) <=> (3R)-hydroxyoctanoyl-CoA + NADP(+) [generic compartment 1]. Genes: fabG1
- 2 malonyl-CoA + 2 H(+) + 3-hydroxytetradecanoyl-CoA <=> 3 CoA + 2 CO2 + 4-hydroxy-6-(2-hydroxytridecyl)-pyran-2-one [generic compartment 1]. Genes: Rv1372
- 2 malonyl-CoA + 12-hydroxyoctadecanoyl-CoA + 2 H(+) <=> 3 CoA + 2 CO2 + 4-hydroxy-6-(11-hydroxyheptadecyl)-pyran-2-one [generic compartment 1]. Genes: Rv1372
- 2 malonyl-CoA + 16-hydroxyhexadecanoyl-CoA + 2 H(+) <=> 3 CoA + 2 CO2 + 4-hydroxy-6-(15-hydroxypentadecyl)-pyran-2-one [generic compartment 1]. Genes: Rv1372
- 2 malonyl-CoA + 9-decenoyl-CoA + 2 H(+) <=> 3 CoA + 2 CO2 + 4-hydroxy-6-(non-8-en-1-yl)-pyran-2-one [generic compartment 1]. Genes: Rv1372
- 2 malonyl-CoA + 15-hydroxypentadecanoyl-CoA + 2 H(+) <=> 3 CoA + 2 CO2 + 4-hydroxy-6-(14-hydroxytetradecyl)-pyran-2-one [generic compartment 1]. Genes: Rv1372
- 2 malonyl-CoA + 2-methylhexadecanoyl-CoA + 2 H(+) <=> 3 CoA + 2 CO2 + 6-(hexadecan-2-yl)-4-hydroxy-pyran-2-one [generic compartment 1]. Genes: Rv1372
- 2 malonyl-CoA + 3-methylundecanoyl-CoA + 2 H(+) <=> 3 CoA + 2 CO2 + 4-hydroxy-6-(2-methyldecyl)-pyran-2-one [generic compartment 1]. Genes: Rv1372
- 2 malonyl-CoA + 12-methyloctadecanoyl-CoA + 2 H(+) <=> 3 CoA + 2 CO2 + 4-hydroxy-6-(11-methylheptadecyl)-pyran-2-one [generic compartment 1]. Genes: Rv1372
- 2 malonyl-CoA + 12-methyltridecanoyl-CoA + 2 H(+) <=> 3 CoA + 2 CO2 + 4-hydroxy-6-(11-methyldodecyl)-pyran-2-one [generic compartment 1]. Genes: Rv1372
- 3 malonyl-CoA + 12-hydroxyoctadecanoyl-CoA + 3 H(+) <=> 4 CoA + 3 CO2 + 4-hydroxy-6-(13-hydroxy-2-oxononadecyl)pyran-2-one [generic compartment 1]. Genes: Rv1372
- 3 malonyl-CoA + 16-hydroxyhexadecanoyl-CoA + 3 H(+) <=> 4 CoA + 3 CO2 + 4-hydroxy-6-(17-hydroxy-2-oxoheptadecyl)pyran-2-one [generic compartment 1]. Genes: Rv1372
- 3 malonyl-CoA + 9-decenoyl-CoA + 3 H(+) <=> 4 CoA + 3 CO2 + 4-hydroxy-6-(2-oxoundec-10-en-1-yl)pyran-2-one [generic compartment 1]. Genes: Rv1372
- 3 malonyl-CoA + 15-hydroxypentadecanoyl-CoA + 3 H(+) <=> 4 CoA + 3 CO2 + 4-hydroxy-6-(16-hydroxy-2-oxohexadecyl)pyran-2-one [generic compartment 1]. Genes: Rv1372
- 3 malonyl-CoA + 2-methylhexadecanoyl-CoA + 3 H(+) <=> 4 CoA + 3 CO2 + 4-hydroxy-6-(3-methyl-2-oxoheptadecyl)pyran-2-one [generic compartment 1]. Genes: Rv1372
- 3 malonyl-CoA + 3-methylundecanoyl-CoA + 3 H(+) <=> 4 CoA + 3 CO2 + 4-hydroxy-6-(4-methyl-2-oxododecyl)pyran-2-one [generic compartment 1]. Genes: Rv1372
- 3 malonyl-CoA + 12-methyloctadecanoyl-CoA + 3 H(+) <=> 4 CoA + 3 CO2 + 4-hydroxy-6-(13-methyl-2-oxononadecyl)pyran-2-one [generic compartment 1]. Genes: Rv1372
- 3 malonyl-CoA + 12-methyltridecanoyl-CoA + 3 H(+) <=> 4 CoA + 3 CO2 + 4-hydroxy-6-(13-methyl-2-oxotetradecyl)pyran-2-one [generic compartment 1]. Genes: Rv1372
- NADH + 3-oxochola-1,4-dien-22-oate + H(+) + O2 <=> NAD(+) + 9alpha-hydroxy-3-oxochola-1,4-dien-22-oate + H2O [generic compartment 1]. Genes: kshA
- FMNH2 + 3,17-dihydroxy-9,10-secoandrost-1,3,5(10)-triene-9-one + O2 <=> FMN + 3,4,17-trihydroxy-9,10-secoandrost-1,3,5(10)-triene-9-one + H(+) + H2O [generic compartment 1]. Genes: hsaA
- progesterone + NADH + H(+) <=> NAD(+) + (20R)-20-hydroxypregn-4-en-3-one [generic compartment 1]. Genes: fabG3
- eicosanoyl-CoA + NAD(+) <=> NADH + (2E)-eicosenoyl-CoA + H(+) [generic compartment 1]. Genes: inhA
- tetracosanoyl-CoA + NAD(+) <=> NADH + (2E)-tetracosenoyl-CoA + H(+) [generic compartment 1]. Genes: inhA
- (2E,6E,10E)-geranylgeraniol + 2 NADPH + H(+) + 2 O2 <=> 2 NADP(+) + (2E,6E,10E)-geranylgeranate + 3 H2O [generic compartment 1]. Genes: cyp124
- AH2 + 3beta-hydroxy-chol-5,22-dien-24-oyl-CoA <=> 3beta-hydroxy-chol-5-ene-24-oyl-CoA + A [generic compartment 1]. Genes: fadE34
- AH2 + 3-oxochola-4,17-dien-22-oyl-CoA <=> A + 3-oxochol-4-en-22-oyl-CoA [generic compartment 1]. Genes: fadE28 or fadE29
- (2E)-octenoyl-CoA + H2O <=> 3-hydroxyoctanoyl-CoA [generic compartment 1]. Genes: Rv3541c or Rv3542c
- 3-hydroxydecanoyl-CoA <=> (2E)-decenoyl-CoA + H2O [generic compartment 1]. Genes: Rv3541c or Rv3542c
- holo-[ACP] + dodecanoyl-AMP <=> AMP + Dodecanoyl-[acyl-carrier protein] [generic compartment 1]. Genes: fadD10 or mbtM
- 3-oxochol-4-en-24-oyl-CoA + A <=> AH2 + (22E)-3-oxochola-4,22-dien-24-oyl-CoA [generic compartment 1]. Genes: fadE34
- AH2 + 3-oxo-cholest-4,24-dien-26-oyl-CoA <=> A + (25S)-3-oxocholest-4-en-26-oyl-CoA [generic compartment 1]. Genes: fadE26 or fadE27
- holo-[ACP] + 2-hydroxybenzoyl-5'-AMP <=> AMP + salicyl-[ACP] [generic compartment 1]. Genes: mbtA
- unnamed compound MNXM1371717 (id of the beta release) <=> unnamed compound MNXM1371718 (id of the beta release) [generic compartment 1]. Genes: mcr
- oxidized [electron-transfer flavoprotein] + octadecanoyl-CoA <=> reduced [electron-transfer flavoprotein] + (2E)-octadecenoyl-CoA [generic compartment 1]. Genes: fadE5
- 2 Fe(II)-[cytochrome c] + L-ascorbate <=> 2 Fe(III)-[cytochrome c] + L-gulono-1,4-lactone [generic compartment 1]. Genes: Rv1771
- oxidized [electron-transfer flavoprotein] + dodecanoyl-CoA <=> reduced [electron-transfer flavoprotein] + (2E)-dodecenoyl-CoA [generic compartment 1]. Genes: fadE5
- (9Z)-octadecenoate + H(+) + 1-(9Z-octadecenoyl)-sn-glycero-3-phospho-L-serine <=> 1,2-di-(9Z)-octadecenoyl-sn-glycero-3-phospho-L-serine + H2O [generic compartment 1]. Genes: Rv3802c
- a butanoate ester + H2O <=> butanoate + an aliphatic alcohol [generic compartment 1]. Genes: lipL or MTCY39.35 or cut4 or Rv3802c or Rv0045c or TB22.2 or Rv1288 or Rv1075c or lipC or lipI or lipJ or lipN or lipU or lipV or lipY or nlhH or lipX or PE16
- a hexanoate ester + H2O <=> hexanoate + an aliphatic alcohol [generic compartment 1]. Genes: lipL or MTCY39.35 or Rv0045c or TB22.2 or lipC or lipY or PE16
- an octanoate ester + H2O <=> octanoate + an aliphatic alcohol [generic compartment 1]. Genes: lipL or MTCY39.35 or TB22.2 or Rv1288 or lipC or lipI or lipJ or lipN or lipU or lipV or lipY or lipX or PE16 or Rv0518 or tesA
- decanoate + an aliphatic alcohol <=> decanoate ester + H2O [generic compartment 1]. Genes: lipL or MTCY39.35 or Rv1288 or lipC or lipI or lipJ or lipN or lipU or lipV or Rv0518
- a dodecanoate ester + H2O <=> dodecanoate + an aliphatic alcohol [generic compartment 1]. Genes: lipL or MTCY39.35 or Rv3802c or TB22.2 or Rv1288 or lipI or lipJ or lipN or lipU or lipV or lipY or Rv0518
- a tetradecanoate ester + H2O <=> tetradecanoate + an aliphatic alcohol [generic compartment 1]. Genes: lipL or MTCY39.35 or Rv3802c or Rv0045c or TB22.2 or Rv1288 or lipV or lipY or Rv0518
- hexadecanoate + an aliphatic alcohol <=> hexadecanoate ester + H2O [generic compartment 1]. Genes: lipL or Rv3802c or lipU or lipV or lipY or lipQ
- octadecanoate ester + H2O <=> octadecanoate + an aliphatic alcohol [generic compartment 1]. Genes: lipL or Rv3802c or lipV or lipY
- N(6)-succinyl-L-lysyl-[protein] + NAD(+) + H2O <=> L-lysyl-[protein] + 2''-O-succinyl-ADP-D-ribose + nicotinamide [generic compartment 1]. Genes: Rv1151c
- propanoate + dipropanoylglycerol <=> 1,2,3-tripropanoylglycerol + H2O [generic compartment 1]. Genes: nlhH
- acetate + diacetylglycerol <=> triacetin + H2O [generic compartment 1]. Genes: Rv1075c
- oxidized [electron-transfer flavoprotein] + decanoyl-CoA <=> reduced [electron-transfer flavoprotein] + (2E)-decenoyl-CoA [generic compartment 1]. Genes: fadE5
- a uridine in RNA <=> a pseudouridine in RNA [generic compartment 1]. Genes: Rv1540 or Rv1711
- pentanoate + an aliphatic alcohol <=> pentanoate ester + H2O [generic compartment 1]. Genes: MTCY39.35 or tesA
- propanoate + an aliphatic alcohol <=> a propanoate ester + H2O [generic compartment 1]. Genes: nlhH
- (9Z-octadecenoyl)-glycerol + H2O <=> octanoate + glycerol [generic compartment 1]. Genes: MTCY39.35
- [protein-PII]-L-tyrosine + UMP <=> [protein-PII]-uridylyl-L-tyrosine + H2O [generic compartment 1]. Genes: glnD
- AH2 + a 2,3-dehydroacyl-CoA <=> A + a 2,3-saturated acyl-CoA [generic compartment 1]. Genes: fadE2 or fadE12 or fadE25 or fadE10
- diphosphate + NADP(+) + AMP + an aldehyde <=> ATP + NADPH + a carboxylate [generic compartment 1]. Genes: fadD9
- oxidized coenzyme F420-(gamma-L-Glu)(n) + GTP + L-glutamate <=> oxidized coenzyme F420-(gamma-L-Glu)(n+1) + GDP + phosphate [generic compartment 1]. Genes: fbiB
- 2 oxidized [2Fe-2S]-[ferredoxin] + (25S)-3-oxocholest-4-en-26-al + 2 H2O <=> 2 reduced [2Fe-2S]-[ferredoxin] + (25S)-3-oxocholest-4-en-26-ol + O2 [generic compartment 1]. Genes: cyp124 or cyp125 or cyp142
- 2 oxidized [2Fe-2S]-[ferredoxin] + (25S)-3-oxocholest-4-en-26-oate + H2O <=> 2 reduced [2Fe-2S]-[ferredoxin] + (25S)-3-oxocholest-4-en-26-al + O2 [generic compartment 1]. Genes: cyp124 or cyp125 or cyp142
- diphosphate + a long-chain fatty acyl-AMP <=> ATP + a long-chain fatty acid [generic compartment 1]. Genes: fadD9 or fadD28 or fadD10
- holo-[mycocerosate synthase] + a long-chain fatty acyl-AMP <=> a long-chain fatty acyl-[mycocerosate synthase] + AMP [generic compartment 1]. Genes: fadD28
- AH2 + a 3-oxo-Delta(1,4)-steroid <=> A + a 3-oxo-Delta(4)-steroid [generic compartment 1]. Genes: kstD
- diphosphate + 2-hydroxy-7,8-dihydropteroate <=> 4-aminosalicylate + (7,8-dihydropterin-6-yl)methyl diphosphate [generic compartment 1]. Genes: folP1
- CDP + alpha,alpha-trehalose 6-phosphate + H(+) <=> D-glucose 6-phosphate + CDP-alpha-D-glucose [generic compartment 1]. Genes: otsA
- D-glucose 6-phosphate + TDP-alpha-D-glucose <=> alpha,alpha-trehalose 6-phosphate + H(+) + 5-methyl-UDP [generic compartment 1]. Genes: otsA
- N(6)-propanoyl-L-lysyl-[protein] + CoA <=> L-lysyl-[protein] + propanoyl-CoA [generic compartment 1]. Genes: IDHAT_MYCTU
- (6S)-5,6,7,8-tetrahydrofolate + dTDP-4-formamido-4,6-dideoxy-alpha-D-glucose + H(+) <=> (6R)-10-formyltetrahydrofolate + dTDP-4-amino-4,6-dideoxy-alpha-D-glucose [generic compartment 1]. Genes: Rv3404c
- a uridine in tRNA + NADH <=> a 5,6-dihydrouridine in tRNA + NAD(+) [generic compartment 1]. Genes: Rv0823c
- oxidized coenzyme F420-(gamma-L-Glu)(n) + (4Z,15Z)-bilirubin IXalpha <=> reduced coenzyme F420-(gamma-L-Glu)(n) + biliverdin IXalpha [generic compartment 1]. Genes: Rv2074
- a medium-chain fatty acyl-AMP + diphosphate <=> ATP + a medium-chain fatty acid [generic compartment 1]. Genes: fadD9 or fadD10
- a fatty acid ester + H2O <=> a fatty acid + an aliphatic alcohol [generic compartment 1]. Genes: lipL or MTCY39.35 or TB22.2 or Rv1288 or lipC or lipI or lipJ or lipU or Rv0518
- N(6)-biotinyl-L-lysyl-[protein] + AMP <=> L-lysyl-[protein] + biotinyl-5'-AMP [generic compartment 1]. Genes: birA
- CMP + a 1,2-diacyl-sn-glycero-3-phospho-(1D-myo-inositol-3-phosphate) <=> a CDP-1,2-diacyl-sn-glycerol + 1D-myo-inositol 3-phosphate [generic compartment 1]. Genes: pgsA1
- a 5'-end NAD(+)-phospho-ribonucleoside in mRNA + H2O <=> a 5'-end phospho-adenosine-phospho-ribonucleoside in mRNA + beta-nicotinamide D-ribonucleotide [generic compartment 1]. Genes: nudC
- CMP + 1,2-di-(9Z-octadecenoyl)-sn-glycero-3-phospho-(1D-myo-inositol-3-phosphate) + H(+) <=> 1D-myo-inositol 3-phosphate + 1,2-di-(9Z-octadecenoyl)-sn-glycero-3-cytidine-5'-diphosphate [generic compartment 1]. Genes: pgsA1
- peroxynitrite <=> nitrate [generic compartment 1]. Genes: Rv2717c or Rv0813c
- holo-[ACP] + ATP + dodecanoate <=> diphosphate + AMP + Dodecanoyl-[acyl-carrier protein] [generic compartment 1]. Genes: fadD32 or fadD10 or mbtM
- hexadecanoyl-[ACP] + AMP <=> holo-[ACP] + hexadecanoyl-AMP [generic compartment 1]. Genes: fadD10
- hexadecanoate + holo-[ACP] + ATP <=> hexadecanoyl-[ACP] + diphosphate + AMP [generic compartment 1]. Genes: fadD32 or fadD10
- a long-chain fatty acyl-[ACP] + AMP <=> holo-[ACP] + a long-chain fatty acyl-AMP [generic compartment 1]. Genes: fadD10
- a medium-chain fatty acyl-AMP + holo-[ACP] <=> a medium-chain fatty acyl-[ACP] + AMP [generic compartment 1]. Genes: fadD10
- GDP + AMP + H(+) <=> GTP + adenosine [generic compartment 1]. Genes: adoK
- adenosine + dGTP <=> AMP + H(+) + dGDP [generic compartment 1]. Genes: adoK
- tetracosanoyl-CoA + diphosphate + AMP <=> CoA + ATP + tetracosanoate [generic compartment 1]. Genes: fadD13
- hexacosanoyl-CoA + diphosphate + AMP <=> CoA + ATP + hexacosanoate [generic compartment 1]. Genes: fadD13
- unnamed compound MNXM1365687 (id of the beta release) <=> unnamed compound MNXM1365688 (id of the beta release) [generic compartment 1]. Genes: mcr
- tetradecanoyl-[ACP] + diphosphate + AMP <=> holo-[ACP] + ATP + tetradecanoate [generic compartment 1]. Genes: fadD32 or fadD10
- tetradecanoyl-[ACP] + AMP <=> holo-[ACP] + tetradecanoyl-AMP [generic compartment 1]. Genes: fadD10
- octanoyl-AMP + diphosphate <=> ATP + H(+) + octanoate [generic compartment 1]. Genes: fadD10
- octanoyl-[ACP] + AMP <=> holo-[ACP] + octanoyl-AMP [generic compartment 1]. Genes: fadD10
- decanoate + holo-[ACP] + ATP <=> decanoyl-[ACP] + diphosphate + AMP [generic compartment 1]. Genes: fadD10
- decanoate + ATP + H(+) <=> decanoyl-AMP + diphosphate [generic compartment 1]. Genes: fadD10
- decanoyl-[ACP] + AMP <=> holo-[ACP] + decanoyl-AMP [generic compartment 1]. Genes: fadD10
- 3-[(3aS,4S,5R,7aS)-5-hydroxy-7a-methyl-1-oxo-octahydro-1H-inden-4-yl]propanoyl-CoA + A <=> AH2 + (2E)-3-[(3aS,4S,5R,7aS)-5-hydroxy-7a-methyl-1-oxo-octahydro-1H-inden-4-yl]prop-2-enoyl-CoA [generic compartment 1]. Genes: fadE30 or fadE33
- N(6)-biotinyl-L-lysyl-[protein] + methylmalonyl-CoA <=> N(6)-carboxybiotinyl-L-lysyl-[protein] + propanoyl-CoA [generic compartment 1]. Genes: accD5 or accD6
- 17-hydroxy-3-oxo-4-pregnane-20-carboxyl-CoA <=> 3-oxochola-4,17-dien-22-oyl-CoA + H2O [generic compartment 1]. Genes: Rv3541c or Rv3542c
- sphing-4-enine + octadecanoate <=> N-octadecanoylsphing-4-enine + H2O [generic compartment 1]. Genes: Rv0669c
- sphing-4-enine + hexanoate <=> N-(hexanoyl)sphing-4-enine + H2O [generic compartment 1]. Genes: Rv0669c
- hexadecanoate + sphing-4-enine <=> N-hexadecanoylsphing-4-enine + H2O [generic compartment 1]. Genes: Rv0669c
- sphing-4-enine + tetracosanoate <=> N-tetracosanoyl-sphing-4-enine + H2O [generic compartment 1]. Genes: Rv0669c
- (15Z)-tetracosenoate + sphing-4-enine <=> N-(15Z-tetracosenoyl)-sphing-4-enine + H2O [generic compartment 1]. Genes: Rv0669c
- 3-oxododecanoyl-CoA + NADPH + H(+) <=> (3R)-3-hydroxydodecanoyl-CoA + NADP(+) [generic compartment 1]. Genes: fabG1
- a thymidine in DNA + NAD(+) <=> an N-(ADP-alpha-D-ribosyl)-thymidine in DNA + nicotinamide [generic compartment 1]. Genes: Rv0059
- a thymidine in DNA + ADP-beta-D-ribose <=> an N-(ADP-alpha-D-ribosyl)-thymidine in DNA + H2O [generic compartment 1]. Genes: Rv0060
- (22R)-hydroxy-3-oxo-chol-4-ene-24-oyl-CoA <=> (22E)-3-oxochola-4,22-dien-24-oyl-CoA + H2O [generic compartment 1]. Genes: echA19
- (22S)-hydroxy-3-oxo-chol-4-ene-24-oyl-CoA <=> (22E)-3-oxochola-4,22-dien-24-oyl-CoA + H2O [generic compartment 1]. Genes: Rv3538
- NADH + H(+) + 3,22-dioxochol-4-en-24-oyl-CoA <=> NAD(+) + (22S)-hydroxy-3-oxo-chol-4-ene-24-oyl-CoA [generic compartment 1]. Genes: Rv3502c
- holo-[ACP] + ATP + a (2E)-enoyl fatty acid <=> a (2E)-enoyl-[ACP] + diphosphate + AMP [generic compartment 1]. Genes: fadD10
- diphosphate + a (2E)-2-fatty-enoyl-AMP <=> ATP + a (2E)-enoyl fatty acid [generic compartment 1]. Genes: fadD10
- holo-[ACP] + a (2E)-2-fatty-enoyl-AMP <=> a (2E)-enoyl-[ACP] + AMP [generic compartment 1]. Genes: fadD10
- holo-[ACP] + ATP + a (3R)-3-isocyanyl-fatty acid <=> diphosphate + AMP + a (3R)-3-isocyanyl-fatty acyl-[ACP] [generic compartment 1]. Genes: fadD10
- diphosphate + a (3R)-3-isocyanyl-fatty acyl-AMP <=> ATP + a (3R)-3-isocyanyl-fatty acid [generic compartment 1]. Genes: fadD10
- holo-[ACP] + a (3R)-3-isocyanyl-fatty acyl-AMP <=> AMP + a (3R)-3-isocyanyl-fatty acyl-[ACP] [generic compartment 1]. Genes: fadD10
- (2E)-decenoyl-[ACP] + glycine + H2O <=> holo-[ACP] + (3R)-3-[(carboxylmethyl)amino]decanoate [generic compartment 1]. Genes: fcoT
- 2 holo-[ACP] + diphosphate + 2 NADP(+) + AMP + an isonitrile lipopeptide <=> L-lysine + ATP + 2 NADPH + 2 a (3R)-3-isocyanyl-fatty acyl-[ACP] [generic compartment 1]. Genes: nrp
- [protein]-peptidylproline (omega=0) <=> [protein]-peptidylproline (omega=180) [generic compartment 1]. Genes: ppiA or ppiB or tig

Group: reactions without an EC number
